Valine Biosynthesis (SMP0394741, PW405004)

Organism: Campylobacter gracilis RM3268
Category: Metabolite Pathway / Metabolic
Propagated by homology from SMP0000832

Description
The pathway of valine biosynthesis starts with pyruvic acid interacting with a hydrogen ion through a acetolactate synthase / acetohydroxybutanoate synthase or a acetohydroxybutanoate synthase / acetolactate synthase resulting in the release of carbon dioxide and (S)-2-acetolactate. The latter compound then interacts with a hydrogen ion through an NADPH driven acetohydroxy acid isomeroreductase resulting in the release of a NADP and an (R) 2,3-dihydroxy-3-methylvalerate. The latter compound is then dehydrated by a dihydroxy acid dehydratase resulting in the release of water and isovaleric acid. Isovaleric acid interacts with an L-glutamic acid through a Valine Transaminase resulting in a oxoglutaric acid and an L-valine. L-valine is then transported into the periplasmic space through a L-valine efflux transporter.

Reactions among these elements
1. 2 Pyruvic acid => (S)-2-Acetolactate + Carbon dioxide; catalysed by acetolactate synthase

Proteins
Ni/Fe-hydrogenase, b-type cytochrome subunit; Branched-chain-amino-acid aminotransferase; Ketol-acid reductoisomerase (NADP(+)); Dihydroxy-acid dehydratase; Pyruvate dehydrogenase

Genes in the diagram
cybH, CAMGR0001_2690, ilvN, ilvE, ilvC, ilvD

Compounds and other labels in the diagram
(R)-2,3-Dihydroxy-isovalerate; (S)-2-Acetolactate; Isovaleric acid; L-Glutamic acid; L-Valine; NADP; NADPH; Oxoglutaric acid; Protein; Pyruvic acid; Thiamine pyrophosphate